L-proline degradation into L-glutamate in Pistricoccus aurantiacus

Class: Amino-acid degradation. Proteins placed by automatic annotation (unreviewed entries).

Sub-pathway: L-glutamate from L-proline
Step 2 of 2: L-glutamate gamma-semialdehyde dehydrogenase (EC 1.2.1.88); proline dehydrogenase (EC 1.5.5.2). Genes: putA (FGL86_16225, A0A5B8SWF3)
  L-glutamate 5-semialdehyde + NAD(+) + H2O = L-glutamate + NADH + 2 H(+) [RHEA:30235]
  L-proline + a quinone = (S)-1-pyrroline-5-carboxylate + a quinol + H(+) [RHEA:23784]
